Benzoate degradation - Treponema vincentii
KEGG pathway trz00362
Organism: Treponema vincentii (Prokaryotes > Bacteria > Spirochaetota > Treponema)
Derived from the reference map by orthology, which does not show that the pathway is active here.
Class: Metabolism > Xenobiotics biodegradation and metabolism

Reactions:
* (S)-3-Hydroxybutanoyl-CoA => Acetoacetyl-CoA. (S)-3-Hydroxybutanoyl-CoA + NADP+ <=> Acetoacetyl-CoA + NADPH + H+ (R01976, EC 1.1.1.157). Catalysed by 3-hydroxybutyryl-CoA dehydrogenase: GWP43_10485.
* Acetoacetyl-CoA => Acetyl-CoA. 2 Acetyl-CoA <=> CoA + Acetoacetyl-CoA (R00238, EC 2.3.1.9). Catalysed by acetyl-CoA C-acetyltransferase: GWP43_05380.
* Glutaconyl-1-CoA => Crotonoyl-CoA. Glutaconyl-1-CoA <=> Crotonoyl-CoA + CO2 (R03028, EC 7.2.4.5). Catalysed by glutaconyl-CoA decarboxylase subunit alpha: GWP43_09965; carboxybiotin decarboxylase: GWP43_09980; glutaconyl-CoA/methylmalonyl-CoA decarboxylase subunit gamma: GWP43_09985; glutaconyl-CoA/methylmalonyl-CoA decarboxylase subunit delta: GWP43_09990.
